# RNA processing > organelle machinery > RNA modification > C-to-U RNA editing > PPR-type RNA editing factor activities > RNA editing factor (OTP86)

Organism: Medicago truncatula
Source: MapMan bin assignment (PLAZA 5.0)

Genes assigned to this bin (1):
- Medtr1g071240

Identifier: 16.11.3.3.4.51
Parent bin: RNA processing > organelle machinery > RNA modification > C-to-U RNA editing > PPR-type RNA editing factor activities
